Organism: Setaria viridis
Source: MapMan bin assignment (PLAZA 5.0)

Genes assigned to this bin (3):
- LOC117835169 (mitochondrial import inner membrane translocase subunit Tim9)
- LOC117846818 (mitochondrial import inner membrane translocase subunit Tim9)
- LOC117850555 (mitochondrial import inner membrane translocase subunit Tim9)

MapMan bin: Protein translocation > mitochondrion > inner mitochondrion membrane TIM22 insertion system > component Tim9
Identifier: 23.2.4.3
Parent bin: Protein translocation > mitochondrion > inner mitochondrion membrane TIM22 insertion system
